One subsystem of EMBL GEMs Knoellia aerolata DSM 18566, a genome-scale metabolic model of Knoellia aerolata DSM 18566: 3 reactions and 2 genes.
The model file names no subsystems; reactions are grouped by the subsystem or pathway that their identifiers have in BiGG, VMH, KEGG or MetaCyc, so a group may be only a fragment of its pathway.

reaction | equation | compartment | EC | gene rule | PMID
DCTP deaminase | CTP + H+ + H2O -> Ammonium + UTP | cytosol | 3.5.4.13 | WP_035939267.1 | -
ITP:cytidine 5'-phosphotransferase | Cytidine + ITP -> CMP + H+ + IDP | cytosol | 2.7.1.48 | WP_035937191.1 | -
Uridine kinase (ITP:Uridine) | ITP + Uridine -> H+ + IDP + UMP | cytosol | 2.7.1.48 | WP_035937191.1 | -

Genes: WP_035939267.1, WP_035937191.1

Subsystem: Pyrimidine metabolism